AMP biosynthesis via de novo pathway in Streptococcus gallolyticus

Class: Purine metabolism. Proteins placed by automatic annotation (unreviewed entries).

Sub-pathway: AMP from IMP
Step 1 of 2: adenylosuccinate synthase (EC 6.3.4.4). Genes: purA (SAMN05660328_10517, A0A1I7IG94)
  IMP + L-aspartate + GTP = N(6)-(1,2-dicarboxyethyl)-AMP + GDP + phosphate + 2 H(+) [RHEA:15753]
Step 2 of 2: adenylosuccinate lyase (EC 4.3.2.2). Genes: SAMN05660328_1201 (A0A1H9RLM9)
  N(6)-(1,2-dicarboxyethyl)-AMP = fumarate + AMP [RHEA:16853]
  (2S)-2-[5-amino-1-(5-phospho-beta-D-ribosyl)imidazole-4-carboxamido]succinate = 5-amino-1-(5-phospho-beta-D-ribosyl)imidazole-4-carboxamide + fumarate [RHEA:23920]
